formaldehyde oxidation II (glutathione-dependent)

Organism: Zostera marina
Source: ZmarinaCyc enzyme list, placed on PMN pathways by enzyme name (computationally predicted pathway/genome database)

Reactions in order:
1. formaldehyde + glutathione => S-(hydroxymethyl)glutathione (EC 4.4.1.22; RXN-2961; spontaneous)
2. S-(hydroxymethyl)glutathione + NAD(P)+ => S-formylglutathione + NAD(P)H + H+ (EC 1.1.1.284; RXN-2962)
   enzyme: S-(hydroxymethyl)glutathione dehydrogenase, encoded by Zosma01g38230
3. S-formylglutathione + H2O => H+ + formate + glutathione (EC 3.1.2.12; S-FORMYLGLUTATHIONE-HYDROLASE-RXN)
   enzyme: S-formylglutathione hydrolase, encoded by Zosma04g14250, Zosma01g38800

Genes (3): Zosma01g38230, Zosma04g14250, Zosma01g38800

Identifier: PWY-1801
Synonyms: formaldehyde oxidation II (GSH-dependent)
Pathway class: Formaldehyde Oxidation
Evidence in the reference record: experimental

Summary (from the reference record of this pathway):
This pathway is required for the detoxification of formaldehyde and occurs in both bacteria and eukaryotes. Two enzymes involved in this pathway have been characterized in Arabidopsis thaliana: S-formylglutathione hydrolase [PMID 11888210] and glutathione-dependent formaldehyde dehydrogenase [PMID 8944774, 17087482].
